Carbohydrate-active enzymes of one genome, by CAZy family (locus or protein name [GenBank protein]).
Glycoside Hydrolases (GH) in 42 proteins; GlycosylTransferases (GT) in 50 proteins; Carbohydrate Esterases (CE) in 2 proteins; Auxiliary Activitys (AA) in 1 proteins; Carbohydrate-Binding Modules (CBM) in 11 proteins

GH1 (4): ACSJLZ_002315 [XYK73324.1]; ACSJLZ_002494 [XYK68987.1]; ACSJLZ_000088 [XYK71270.1]; ACSJLZ_000775 [XYK71900.1]
GH2 (2): ACSJLZ_003184 [XYK69636.1]; ACSJLZ_001943 (EbgA) [XYK72977.1]
GH3 (3): ACSJLZ_001300 (BglX) [XYK72386.1]; ACSJLZ_001884 (NagZ) [XYK72929.1]; ACSJLZ_002256 [XYK73272.1]
GH4 (2): ACSJLZ_004528 [XYK70890.1]; ACSJLZ_001996 [XYK73028.1]
GH8 (1): ACSJLZ_000112 (BcsZ) [XYK71291.1]
GH13 (3): ACSJLZ_001325 (AmyA) [XYK72409.1]; ACSJLZ_000017 [XYK71208.1]; ACSJLZ_000449 (TreC) [XYK71593.1]
GH18 (2): ACSJLZ_002729 [XYK69209.1]; ACSJLZ_000099 [XYK71278.1]
GH18+CBM12 (1): ACSJLZ_001128 [XYK72226.1]
GH18+CBM5 (1): ACSJLZ_003560 [XYK69979.1]
GH20 (2): ACSJLZ_001137 [XYK72235.1]; ACSJLZ_000453 [XYK71597.1]
GH23 (4): ACSJLZ_002117 [XYK73142.1]; ACSJLZ_004187 [XYK70569.1]; ACSJLZ_004151 (MltC) [XYK70538.1]; ACSJLZ_000617 (SltY) [XYK71750.1]
GH23+CBM50+CBM50 (1): ACSJLZ_000822 (MltD) [XYK71936.1]
GH24 (1): ACSJLZ_000801 [XYK71921.1]
GH31 (1): ACSJLZ_003686 [XYK70098.1]
GH32 (2): ACSJLZ_002068 [XYK73098.1]; ACSJLZ_004176 [XYK73608.1]
GH39 (1): ACSJLZ_001536 [XYK72608.1]
GH63 (1): ACSJLZ_001940 (YgjK) [XYK72974.1]
GH73 (1): ACSJLZ_002946 (FlgJ) [XYK69417.1]
GH77 (1): ACSJLZ_004570 (MalQ) [XYK70932.1]
GH102 (1): ACSJLZ_003897 (MltA) [XYK70297.1]
GH103 (2): ACSJLZ_002755 [XYK73555.1]; ACSJLZ_003475 (MltB) [XYK69909.1]
GH123 (1): ACSJLZ_002549 [XYK69040.1]
GH186 (1): ACSJLZ_001815 (MdoG) [XYK72865.1]
GT1 (1): ACSJLZ_000648 [XYK73474.1]
GT2 (11): ACSJLZ_002813 [XYK69287.1]; ACSJLZ_001556 [XYK72626.1]; ACSJLZ_001816 (MdoH) [XYK72866.1]; ACSJLZ_002880 [XYK69353.1]; ACSJLZ_001557 (fragment) [XYK72627.1]; ACSJLZ_000110 (BcsA) [XYK71289.1]; ACSJLZ_004749 [XYK71096.1]; ACSJLZ_002140 (ArnC) [XYK73163.1]; ACSJLZ_001535 [XYK72607.1]; ACSJLZ_002878 [XYK69351.1]; ACSJLZ_004757 [XYK71104.1]
GT4 (8): ACSJLZ_001532 [XYK72605.1]; ACSJLZ_004753 [XYK71100.1]; ACSJLZ_002879 [XYK69352.1]; ACSJLZ_001555 [XYK72625.1]; ACSJLZ_001537 [XYK73503.1]; ACSJLZ_004747 [XYK71094.1]; ACSJLZ_004754 [XYK71101.1]; ACSJLZ_001539 [XYK72610.1]
GT5 (1): ACSJLZ_004578 (GlgA) [XYK70940.1]
GT9 (6): ACSJLZ_004745 (RfaF) [XYK71092.1]; ACSJLZ_004752 (RfaQ) [XYK71099.1]; ACSJLZ_004755 [XYK71102.1]; ACSJLZ_003156 [XYK69611.1]; ACSJLZ_004750 [XYK71097.1]; ACSJLZ_004746 (RfaC) [XYK71093.1]
GT19 (1): ACSJLZ_003862 (LpxB) [XYK70263.1]
GT20 (1): ACSJLZ_000510 (fragment) [XYK71651.1]
GT26 (1): ACSJLZ_000134 (WecG) [XYK71312.1]
GT28 (1): ACSJLZ_000700 (MurG) [XYK71828.1]
GT30 (1): ACSJLZ_004756 (WaaA) [XYK71103.1]
GT35 (2): ACSJLZ_004577 (GlgP) [XYK70939.1]; ACSJLZ_004571 (MalP) [XYK70933.1]
GT51 (4): ACSJLZ_004548 (MrcA) [XYK70910.1]; ACSJLZ_004092 (MrcB) [XYK70480.1]; ACSJLZ_003882 (PbpC) [XYK70282.1]; ACSJLZ_004278 (MtgA) [XYK70654.1]
GT56 (1): ACSJLZ_000132 [XYK71310.1]
GT73 (1): ACSJLZ_003158 [XYK69613.1]
GT83 (1): ACSJLZ_002143 (ArnT) [XYK73165.1]
GT119 (2): ACSJLZ_000699 (FtsW) [XYK71827.1]; ACSJLZ_001099 (MrdB) [XYK72203.1]
GT120 (1): ACSJLZ_000133 (WzyE) [XYK71311.1]
GT121 (3): ACSJLZ_004748 [XYK71095.1]; ACSJLZ_004342 [XYK70715.1]; ACSJLZ_003157 [XYK69612.1]
GT123 (1): ACSJLZ_001531 [XYK72604.1]
GT125 (1): ACSJLZ_002881 [XYK69354.1]
GTnc (1): ACSJLZ_001530 [XYK72603.1]
CE9 (1): ACSJLZ_001131 (NagA) [XYK72229.1]
CE11 (1): ACSJLZ_000706 (LpxC) [XYK71834.1]
AA10 (1): ACSJLZ_003562 [XYK69981.1]
CBM34+GH13 (1): ACSJLZ_000964 (MalZ) [XYK72072.1]
CBM48+GH13 (2): ACSJLZ_004580 (GlgX) [XYK70942.1]; ACSJLZ_004581 (GlgB) [XYK70943.1]
CBM50 (4): ACSJLZ_003952 (ActS) [XYK70347.1]; ACSJLZ_000764 (NlpD) [XYK71890.1]; ACSJLZ_002844 (LysM) [XYK69318.1]; ACSJLZ_002774 (MepM) [XYK69252.1]
CBM50+CBM50 (1): ACSJLZ_000338 (AmiB) [XYK71488.1]

Together, these records describe Serratia bockelmannii K-M0259.